Organism: Marchantia polymorpha
Source: MapMan bin assignment (MapMan store resource 538)

Component (1):
mapoly0107s0034

Component SANT (1):
mapoly0045s0043

MapMan bin: Chromatin organisation > post-translational histone modification > histone acetylation > HD1-type histone deacetylase family > class-I histone deacetylase activities > HHP1-HDA6 histone deacetylation complex
Identifier: 12.3.2.3.1.3
Parent bin: Chromatin organisation > post-translational histone modification > histone acetylation > HD1-type histone deacetylase family > class-I histone deacetylase activities
Child terms with annotated genes: Chromatin organisation > post-translational histone modification > histone acetylation > HD1-type histone deacetylase family > class-I histone deacetylase activities > HHP1-HDA6 histone deacetylation complex > deacetylase component (HDA6) (1); Chromatin organisation > post-translational histone modification > histone acetylation > HD1-type histone deacetylase family > class-I histone deacetylase activities > HHP1-HDA6 histone deacetylation complex > component SANT (1)
